Organism: Sorghum bicolor
Source: SorghumBicolorCyc table of 20230103 (computationally predicted pathway/genome database)

Reaction steps:
1. 4-methyl-5-(2-phosphooxyethyl)thiazole + 4-amino-2-methyl-5-(diphosphooxymethyl)pyrimidine + H+ => thiamine phosphate + diphosphate (EC 2.5.1.3)
   enzyme: thiamine phosphate synthase, encoded by Sobic.010G201700, Sobic.008G067100, Sobic.004G070700
2. thiamine phosphate + H2O => thiamine + phosphate (EC 3.1.3.100)
   enzyme: acid phosphatase, encoded by Sobic.003G209600
3. thiamine + ATP => H+ + thiamine diphosphate + AMP (EC 2.7.6.2)
   enzyme: thiamine pyrophosphokinase, encoded by Sobic.003G160500, Sobic.003G414600, Sobic.009G114500, Sobic.002G169900

Genes (8): Sobic.010G201700, Sobic.008G067100, Sobic.004G070700, Sobic.003G209600, Sobic.003G160500, Sobic.003G414600, Sobic.009G114500, Sobic.002G169900

Pathway name: thiamine diphosphate biosynthesis IV (eukaryotes)

Identifier: PWY-6908
Synonyms: thiamin diphosphate biosynthesis IV (eukaryotes); vitamin B1 biosynthesis IV (eukaryotes); thiamine diphosphate biosynthesis (plants)
Pathway class: Thiamine Diphosphate Biosynthesis
Part of: superpathway of thiamine diphosphate biosynthesis III (eukaryotes)
Linked pathways: 4-amino-2-methyl-5-(diphosphooxymethyl)pyrimidine -> 4-amino-2-methyl-5-diphosphomethylpyrimidine biosynthesis II; 4-methyl-5-(2-phosphooxyethyl)thiazole -> thiazole biosynthesis III (eukaryotes)
Evidence in the reference record: computational

Summary (from the reference record of this pathway):
General Background Thiamine diphosphate, also known as vitamin B1, is known to play a fundamental role in energy metabolism. It is an essential cofactor for a variety of enzymes such as transketolase, pyruvate dehydrogenase, pyruvate decarboxylase, and α-ketoglutarate dehydrogenase [PMID 15326535]. Its discovery followed from the original early research on the anti-beriberi factor found in rice bran. Beriberi, a neurological disease, was particularly prevalent in Asia, where the refining of rice resulted in the removal of the thiamine-containing husk. Thiamine is synthesized de novo by microorganisms, plants and some lower eukaryotes (e.g. Plasmodium), but not by higher eukaryotes, which must obtain it through their diet. About This Pathway Thiamine biosynthesis is composed of the separate formation of the pyrimidine and thiazole moieties, which are subsequently coupled to form thiamine phosphate (see thiamine diphosphate biosynthesis II (Bacillus)). This pathway describes the last part of the thiamine biosynthesis pathway in Staphylococcus aureus - the coupling of the two moieties of thiamine, the thiazole and the pyrimidine, forming thiamine phosphate, and its phosphorylation to the biologically active form, thiamine diphosphate. While most bacteria achieve this phosphorylation in a single step, catalyzed by thiamine monophosphate kinase (thiL) (see thiamine diphosphate biosynthesis II (Bacillus)), eukaryotes lack that enzyme and instead utilize a pathway where thiamine phosphate is first dephosphorylated to thiamine, which is then diphosphorylated to thiamine diphosphate (see superpathway of thiamine diphosphate biosynthesis III (eukaryotes)) [PMID 19888457]. The first step in this pathway is catalyzed in Arabidopsis by the TH1 gene product, a multifunctional, chloroplast-localized protein capable of catalyzing several sequential steps in thiamine (vitamin B1) biosynthesis [PMID 17174261, 16666289]. The next step, Thiamine phosphate phosphatase, has been detected in partially purified Arabidopsis extracts, and was associated with a low molecular weight (~10 kD) protein [PMID 16666289]. However, the exact identity of this enzyme is still not known. The last step in the pathway is catalyzed in Arabidopsis by two similar cytosolic proteins, TPK1 and TPK2 [PMID 17611796]. The subcellular compartmentalization of thiamine biosynthesis is a subject of on-going investigation. While the Arabidopsis proteins TH1, ThiC, and TH1, which catalyze the early parts of the pathway, all localize to the chloroplasts [PMID 18048325, 18332905, 17174261, 11575719], the downstream TPK1 and TPK2 enzymes are both cytosolic in Arabidopsis [PMID 17611796], suggesting that intermediates in the vitamin B1 biosynthesis pathway may need to be transported out of organelles for TPP synthesis to be completed.
